Isoleucine, leucine, valine biosynthesis in Trabulsiella odontotermitis TBY01

Genome GCF_030053895.1 (Gammaproteobacteria); 11 of 11 orthologous groups present.

- IlvA, Threonine deaminase (COG1171; EC 4.3.1.19): QMG90_RS02895 (WP_283282641.1, 399 aa), QMG90_RS18850 (WP_283281207.1, 329 aa), QMG90_RS21235 (WP_283284019.1, 512 aa)
  L-threonine = 2-oxobutanoate + NH4(+)
- IlvB, Acetolactate synthase large subunit (COG0028; EC 2.2.1.6): QMG90_RS00130 (WP_283282027.1, 562 aa), QMG90_RS08555 (WP_283283403.1, 572 aa), QMG90_RS17815 (WP_283280963.1, 574 aa), QMG90_RS21255 (WP_283281729.1, 548 aa)
  2 pyruvate + H(+) = (2S)-2-acetolactate + CO2
- IlvH, Acetolactate synthase small subunit (COG0440; EC 2.2.1.6): QMG90_RS00135 (WP_038161198.1, 96 aa), QMG90_RS17810 (WP_049849829.1, 163 aa)
  2 pyruvate + H(+) = (2S)-2-acetolactate + CO2
- IlvC, Ketol-acid reductoisomerase (COG0059; EC 1.1.1.86): QMG90_RS21220 (WP_283281719.1, 491 aa)
  (1) (2R)-2,3-dihydroxy-3-methylbutanoate + NADP(+) = (2S)-2-acetolactate + NADPH + H(+). (2) (2R,3R)-2,3-dihydroxy-3-methylpentanoate + NADP(+) = (S)-2-ethyl-2-hydroxy-3-oxobutanoate + NADPH + H(+)
- IlvD, Dihydroxyacid dehydratase (COG0129; EC 4.2.1.9): QMG90_RS12865 (WP_283280025.1, 603 aa), QMG90_RS15710 (WP_283280561.1, 655 aa), QMG90_RS21240 (WP_283281725.1, 616 aa)
  (2R)-2,3-dihydroxy-3-methylbutanoate = 3-methyl-2-oxobutanoate + H2O
- LeuA, Isopropylmalate synthase (COG0119; EC 2.3.3.13): QMG90_RS17825 (WP_283280966.1, 523 aa)
  3-methyl-2-oxobutanoate + acetyl-CoA + H2O = (2S)-2-isopropylmalate + CoA + H(+)
- LeuC, 3-isopropylmalate dehydratase large subunit (COG0065; EC 4.2.1.33): QMG90_RS17835 (WP_283280969.1, 466 aa)
  (2R,3S)-3-isopropylmalate = (2S)-2-isopropylmalate
- LeuD, 3-isopropylmalate dehydratase small subunit (COG0066; EC 4.2.1.33): QMG90_RS17840 (WP_283280970.1, 201 aa)
  (2R,3S)-3-isopropylmalate = (2S)-2-isopropylmalate
- IlvE, Branched-chain amino acid aminotransferase (COG0115; EC 2.6.1.42): QMG90_RS09695 (WP_283283610.1, 269 aa), QMG90_RS21245 (WP_283281727.1, 309 aa)
  L-leucine + 2-oxoglutarate = 4-methyl-2-oxopentanoate + L-glutamate
- AspB, Alanine aminotransferase (COG0436; EC 2.6.1.2): QMG90_RS07100 (WP_283283159.1, 412 aa), QMG90_RS07580 (WP_283283230.1, 405 aa), QMG90_RS10865 (WP_283283810.1, 389 aa)
  L-alanine + 2-oxoglutarate = pyruvate + L-glutamate
- TyrB, Aromatic amino acid transferase (COG1448; EC 2.6.1.57): QMG90_RS08810 (WP_283283448.1, 396 aa), QMG90_RS20435 (WP_283281512.1, 397 aa)
  an aromatic L-alpha-amino acid + 2-oxoglutarate = an aromatic oxo-acid + L-glutamate
